# Quorum sensing - Dermatophilus congolensis
KEGG pathway dco02024
Organism: Dermatophilus congolensis (Prokaryotes > Bacteria > Actinomycetota > Dermatophilus)
Projected from a reference pathway through KEGG orthologs, so not all of it need apply to this organism.
Class: Cellular Processes > Cellular community - prokaryotes

Quorum sensing (QS) is a regulatory system that allows bacteria to share information about cell density and adjust gene expression accordingly. All QS bacteria produce and release chemical signal molecules called autoinducers (AIs) that increase in concentration as a function of cell density. The most commonly studied AIs belong to one of the following three categories: acylated homoserine lactones, also referred to as AI-1, used by Gram-negative bacteria; peptide signals, used by Gram-positive bacteria; and AI-2, used by both Gram-negative and Gram-positive bacteria. QS can be divided into at least 4 steps: production of AIs by the bacterial cell; release of AIs, either actively or passively, into the surrounding environment; recognition of AIs by specific receptors; and leading to changes in gene regulation once they exceed a threshold concentration. The processes controlled by QS include virulence, competence, conjugation, antibiotic production, motility, sporulation, and biofilm formation.

Interactions and regulation (reference wiring, genes placed by orthology)
- R-THMF is linked to lsrR (relation type not given).
- lsrR represses expression of lsrR.

Genes
- trpE (SAMEA4475696_1823): Anthranilate synthase component 1 [K01657; EC 4.1.3.27]
- aroH (SAMEA4475696_1902): Phospho-2-dehydro-3-deoxyheptonate aldolase [K01626; EC 2.5.1.54]
- kdpE (SAMEA4475696_0853): KDP operon transcriptional regulatory protein KdpE [K07667]
- lsrR (SAMEA4475696_1428): Transcriptional regulator lsrR [K11531]
- fadD_1 (SAMEA4475696_0466): Long-chain-fatty-acid--CoA ligase [K01897; EC 6.2.1.3]
- fadD_2 (SAMEA4475696_1519): Long-chain-fatty-acid--CoA ligase [K01897; EC 6.2.1.3]
- SAMEA4475696_1906: Long-chain-fatty-acid--CoA ligase FadD15 [K01897; EC 6.2.1.3]
- crp (SAMEA4475696_0619): cAMP regulatory protein [K10914]
- ribD (SAMEA4475696_1277): Riboflavin biosynthesis protein RibD [K11752; EC 3.5.4.26, 1.1.1.193]
- oppA_1 (SAMEA4475696_1232): Stage 0 sporulation protein KA [K15580]
- oppA_2 (SAMEA4475696_1245): Stage 0 sporulation protein KA [K15580]
- gsiC_1 (SAMEA4475696_1231): Glutathione transport system permease protein gsiC [K15581]
- gsiD_1 (SAMEA4475696_1230): Glutathione transport system permease protein gsiD [K15582]
- gsiA_4 (SAMEA4475696_1229): Glutathione import ATP-binding protein GsiA [K15583]
- gsiA_3 (SAMEA4475696_1228): Glutathione import ATP-binding protein GsiA [K10823]
- nikA_1 (SAMEA4475696_0228): Nickel-binding periplasmic protein precursor [K02035]
- nikA_2 (SAMEA4475696_1500): Nickel-binding periplasmic protein precursor [K02035]
- nikB (SAMEA4475696_0227): Nickel transport system permease protein nikB [K02033]
- gsiC_2 (SAMEA4475696_1501): Glutathione transport system permease protein gsiC [K02033]
- gsiD_2 (SAMEA4475696_1502): Glutathione transport system permease protein gsiD [K02034]
- gsiA_1 (SAMEA4475696_0229): Glutathione import ATP-binding protein GsiA [K02031]
- gsiA_6 (SAMEA4475696_1503): Glutathione import ATP-binding protein GsiA [K02031]
- gsiA_2 (SAMEA4475696_0230): Glutathione import ATP-binding protein GsiA [K02032]
- misCA (SAMEA4475696_0438): Stage III sporulation protein J [K03217]
- misCB (SAMEA4475696_1387): Membrane protein YidC 1 [K03217]
- bprV (SAMEA4475696_0270): Extracellular basic protease precursor [K14645; EC 3.4.21.-]
- SAMEA4475696_2079: preprotein translocase subunit SecE [K03073]
- SAMEA4475696_1789: preprotein translocase subunit SecG [K03075]
- secY (SAMEA4475696_2046): preprotein translocase subunit SecY [K03076]
- secA (SAMEA4475696_1317): preprotein translocase subunit SecA [K03070; EC 7.4.2.8]
- ftsY (SAMEA4475696_1066): Cell division protein FtsY homolog [K03110]
- ffh (SAMEA4475696_1068): Fifty-four homolog [K03106; EC 3.6.5.4]
- drrA_4 (SAMEA4475696_0844): Daunorubicin/doxorubicin resistance ATP-binding protein DrrA [K20490]
- SAMEA4475696_0845: lantibiotic protection ABC transporter permease subunit, MutE/EpiE family [K20491]
